Riboflavin biosynthesis in Ectothiorhodospira mobilis

Class: Cofactor biosynthesis. Proteins placed by automatic annotation (unreviewed entries).

Sub-pathway: 2-hydroxy-3-oxobutyl phosphate from D-ribulose 5-phosphate
Step 1 of 1: 3,4-dihydroxy-2-butanone-4-phosphate synthase (EC 4.1.99.12). Genes: ribB (SAMN05421721_10545, A0A1I4QPD5)
  D-ribulose 5-phosphate = (2S)-2-hydroxy-3-oxobutyl phosphate + formate + H(+) [RHEA:18457]

Sub-pathway: 5-amino-6-(D-ribitylamino)uracil from GTP
Step 2 of 4: diaminohydroxyphosphoribosylaminopyrimidine deaminase (EC 3.5.4.26); 5-amino-6-(5-phosphoribosylamino)uracil reductase (EC 1.1.1.193). Genes: SAMN05421721_10548 (A0A1I4QPM3)
  2,5-diamino-6-hydroxy-4-(5-phosphoribosylamino)-pyrimidine + H2O + H(+) = 5-amino-6-(5-phospho-D-ribosylamino)uracil + NH4(+) [RHEA:21868]
  5-amino-6-(5-phospho-D-ribitylamino)uracil + NADP(+) = 5-amino-6-(5-phospho-D-ribosylamino)uracil + NADPH + H(+) [RHEA:17845]

Sub-pathway: riboflavin from 2-hydroxy-3-oxobutyl phosphate and 5-amino-6-(D-ribitylamino)uracil
Step 1 of 2: 6,7-dimethyl-8-ribityllumazine synthase (EC 2.5.1.78). Genes: ribH (SAMN05421721_10544, A0A1I4QQE6)
  (2S)-2-hydroxy-3-oxobutyl phosphate + 5-amino-6-(D-ribitylamino)uracil = 6,7-dimethyl-8-(1-D-ribityl)lumazine + phosphate + 2 H2O + H(+) [RHEA:26152]
